4-aminobutanoate degradation in Cadophora malorum

Class: Amino-acid degradation. Proteins placed by automatic annotation (unreviewed entries).

Member: succinate-semialdehyde dehydrogenase (NAD(+)) (EC 1.2.1.24); succinate-semialdehyde dehydrogenase [NAD(P)(+)] (EC 1.2.1.16); succinate-semialdehyde dehydrogenase (NADP(+)) (EC 1.2.1.79). Genes: IFR04_009238 (A0A8H7TEZ8)
  succinate semialdehyde + NAD(+) + H2O = succinate + NADH + 2 H(+) [RHEA:13217]
  succinate semialdehyde + NADP(+) + H2O = succinate + NADPH + 2 H(+) [RHEA:13213]
